# Pentose phosphate pathway - Harpia harpyja (harpy eagle)
KEGG pathway hhar00030
Organism: Harpia harpyja (harpy eagle) (Eukaryotes > Animals > Birds > Accipitriformes)
Projected from a reference pathway through KEGG orthologs, so not all of it need apply to this organism.
Only part of this genome's gene assignments is listed here.
Class: Metabolism > Carbohydrate metabolism

[Pentose phosphate pathway (Pentose phosphate cycle) (module M00004, complete in this genome)]
1. beta-D-Glucose 6-phosphate => D-Glucono-1,5-lactone 6-phosphate. beta-D-Glucose 6-phosphate + NADP+ <=> D-Glucono-1,5-lactone 6-phosphate + NADPH + H+ (R02736, EC 1.1.1.363, 1.1.1.49). Catalysed by hexose-6-phosphate dehydrogenase: H6PD (128144107).
2. D-Glucono-1,5-lactone 6-phosphate => 6-Phospho-D-gluconate. D-Glucono-1,5-lactone 6-phosphate + H2O <=> 6-Phospho-D-gluconate (R02035, EC 3.1.1.31). Catalysed by 6-phosphogluconolactonase: PGLS (128147511); hexose-6-phosphate dehydrogenase: H6PD.
3. 6-Phospho-D-gluconate => D-Ribulose 5-phosphate. 6-Phospho-D-gluconate + NADP+ <=> D-Ribulose 5-phosphate + CO2 + NADPH + H+ (R01528, EC 1.1.1.44). Catalysed by 6-phosphogluconate dehydrogenase: PGD (128143931). Alternatively: 6-Phospho-D-gluconate + NAD+ <=> D-Ribulose 5-phosphate + CO2 + NADH + H+ (R10221, EC 1.1.1.343). Catalysed by 6-phosphogluconate dehydrogenase: PGD.
4. D-Ribulose 5-phosphate <=> D-Xylulose 5-phosphate (R01529, EC 5.1.3.1). Catalysed by ribulose-phosphate 3-epimerase: RPE (128144506).
5. From the product of step 3: D-Ribulose 5-phosphate <=> D-Ribose 5-phosphate. D-Ribose 5-phosphate <=> D-Ribulose 5-phosphate (R01056, EC 5.3.1.6). Catalysed by ribose 5-phosphate isomerase A: RPIA (128138972).
6. D-Ribose 5-phosphate + D-Xylulose 5-phosphate <=> Sedoheptulose 7-phosphate + D-Glyceraldehyde 3-phosphate. Sedoheptulose 7-phosphate + D-Glyceraldehyde 3-phosphate <=> D-Ribose 5-phosphate + D-Xylulose 5-phosphate (R01641, EC 2.2.1.1). Catalysed by transketolase: TKT (128137779).
7. Sedoheptulose 7-phosphate + D-Glyceraldehyde 3-phosphate <=> D-Erythrose 4-phosphate + D-Fructose 6-phosphate (R08575, EC 2.2.1.2). Catalysed by transaldolase: TALDO1 (128153104).
8. D-Erythrose 4-phosphate + D-Xylulose 5-phosphate <=> D-Fructose 6-phosphate + D-Glyceraldehyde 3-phosphate. D-Fructose 6-phosphate + D-Glyceraldehyde 3-phosphate <=> D-Erythrose 4-phosphate + D-Xylulose 5-phosphate (R01067, EC 2.2.1.1). Catalysed by transketolase: TKT.
9. D-Fructose 6-phosphate <=> alpha-D-Glucose 6-phosphate. alpha-D-Glucose 6-phosphate <=> D-Fructose 6-phosphate (R13199, EC 5.3.1.9). Catalysed by glucose-6-phosphate isomerase: GPI (128145923).
10. alpha-D-Glucose 6-phosphate <=> beta-D-Glucose 6-phosphate (R02739, EC 5.3.1.9). Catalysed by glucose-6-phosphate isomerase: GPI.

[Further reactions]
* D-Fructose 6-phosphate => D-Fructose 1,6-bisphosphate. ATP + D-Fructose 6-phosphate <=> ADP + D-Fructose 1,6-bisphosphate (R00756, EC 2.7.1.11). Catalysed by 6-phosphofructokinase 1: PFKL (128149361), PFKP (128150242), PFKM (128151732).
* D-Fructose 1,6-bisphosphate <=> D-Glyceraldehyde 3-phosphate. D-Fructose 1,6-bisphosphate <=> Glycerone phosphate + D-Glyceraldehyde 3-phosphate (R01068, EC 4.1.2.13). Catalysed by fructose-bisphosphate aldolase, class I: 128136020, ALDOB (128136825), ALDOC (128148901).
* D-Ribose 5-phosphate <=> 5-Phospho-alpha-D-ribose 1-diphosphate. ATP + D-Ribose 5-phosphate <=> AMP + 5-Phospho-alpha-D-ribose 1-diphosphate (R01049, EC 2.7.6.1). Catalysed by ribose-phosphate pyrophosphokinase: PRPS2 (128135075), PRPS1 (128153937).
* alpha-D-Glucose 6-phosphate <=> beta-D-Fructose 6-phosphate (R02740, EC 5.3.1.9). Catalysed by glucose-6-phosphate isomerase: GPI.
* D-Gluconic acid => 6-Phospho-D-gluconate. ATP + D-Gluconic acid <=> ADP + 6-Phospho-D-gluconate (R01737, EC 2.7.1.12). Catalysed by gluconokinase: IDNK (128137588).
* D-Glycerate => 2-Phospho-D-glycerate. D-Glycerate + ATP <=> 2-Phospho-D-glycerate + ADP (R08572, EC 2.7.1.165). Catalysed by glycerate 2-kinase: GLYCTK (128137018).
* D-Ribose <=> D-Ribose 5-phosphate. ATP + D-Ribose <=> ADP + D-Ribose 5-phosphate (R01051, EC 2.7.1.15). Catalysed by ribokinase: RBKS (128150292).
* alpha-D-Ribose 1-phosphate <=> D-Ribose 5-phosphate (R01057, EC 5.4.2.2, 5.4.2.7). Catalysed by phosphoglucomutase: PGM1 (128147663); phosphoglucomutase / phosphopentomutase: PGM2 (128138785).
* Sedoheptulose => Sedoheptulose 7-phosphate. ATP + Sedoheptulose <=> ADP + Sedoheptulose 7-phosphate (R01844, EC 2.7.1.14). Catalysed by sedoheptulokinase: SHPK (128148820).
* 2-Deoxy-D-ribose 1-phosphate <=> 2-Deoxy-D-ribose 5-phosphate (R02749, EC 5.4.2.7). Catalysed by phosphoglucomutase / phosphopentomutase: PGM2.
* 2-Deoxy-D-ribose 5-phosphate <=> D-Glyceraldehyde 3-phosphate. 2-Deoxy-D-ribose 5-phosphate <=> D-Glyceraldehyde 3-phosphate + Acetaldehyde (R01066, EC 4.1.2.4). Catalysed by deoxyribose-phosphate aldolase: DERA (128142901).
* Deoxyribose <=> 2-Deoxy-D-ribose 5-phosphate. 2-Deoxy-D-ribose 5-phosphate + ADP <=> Deoxyribose + ATP (R02750, EC 2.7.1.15). Catalysed by ribokinase: RBKS.

[Modules complete in this genome]
* Pentose phosphate pathway (Pentose phosphate cycle) (M00004)
* PRPP biosynthesis, ribose-5P => PRPP (M00005)
* Pentose phosphate pathway, oxidative phase, glucose-6P => ribulose-5P (M00006)
* Pentose phosphate pathway, non-oxidative phase, fructose-6P => ribose-5P (M00007)
